Cell wall organisation > hemicellulose > xyloglucan > biosynthesis > 1,2-alpha-fucosyltransferase (FUT)
Oryza sativa Kitaake, MapMan bin assignment (PLAZA 5.0)

Identifier: 21.2.1.1.4
Parent bin: Cell wall organisation > hemicellulose > xyloglucan > biosynthesis

Genes assigned to this bin (19):
OsKitaake04g147800, OsKitaake02g344500, OsKitaake10g011700, OsKitaake02g344000, OsKitaake06g077200, OsKitaake06g077300, OsKitaake02g122200, OsKitaake06g077400, OsKitaake02g344200, OsKitaake04g147900, OsKitaake06g077100, OsKitaake06g077500, OsKitaake06g077000, OsKitaake09g126400, OsKitaake02g122400, OsKitaake02g343800, OsKitaake02g344400, OsKitaake08g117900, OsKitaake06g077600
